Organism: Micrococcus endophyticus. Proteins placed by automatic annotation (unreviewed entries).

Sub-pathway: IMP from hypoxanthine
Step 1 of 1: hypoxanthine phosphoribosyltransferase (EC 2.4.2.8). Genes: HDA33_001859 (A0A7W9JJX6)
  IMP + diphosphate = hypoxanthine + 5-phospho-alpha-D-ribose 1-diphosphate [RHEA:17973]
  GMP + diphosphate = guanine + 5-phospho-alpha-D-ribose 1-diphosphate [RHEA:25424]

Pathway: IMP biosynthesis via salvage pathway (purine metabolism) in Micrococcus endophyticus.
